EMBL GEMs Acidovorax avenae subsp avenae ATCC 19860: Valine, leucine and isoleucine degradation
Organism: Acidovorax avenae subsp avenae ATCC 19860
5 reactions and 4 genes.
The model file names no subsystems; reactions are grouped by the subsystem or pathway that their identifiers have in BiGG, VMH, KEGG or MetaCyc, so a group may be only a fragment of its pathway.

1. 3-hydroxyacyl-CoA dehydratase (3-hydroxyisobutyryl-CoA) (mitochondria) (ECOAH12), EC 4.2.1.17
   H2O + 2-Methylprop-2-enoyl-CoA => (S)-3-Hydroxyisobutyryl-CoA  (cytosol)

2. 2 Methylprop 2 enoyl CoA  2 Methylbut 2 enoyl CoA (ECOAH9ir), EC 4.2.1.17
   H2O + Trans-2-Methylbut-2-enoyl-CoA <=> (S)-3-Hydroxy-2-methylbutyryl-CoA  (cytosol)
   Genes: WP_013592586.1

3. 3 hydroxyacyl CoA dehydrogenase  2 Methylacetoacetyl CoA (HACD9), EC 1.1.1.35
   Nicotinamide adenine dinucleotide + (S)-3-Hydroxy-2-methylbutyryl-CoA <=> H+ + Nicotinamide adenine dinucleotide - reduced + 2-Methyl-3-acetoacetyl-CoA  (cytosol)
   Genes: WP_013596366.1

4. 2-Methylacetyl-CoA thiolase (MACCOAT), EC 2.3.1.9
   Coenzyme A + 2-Methyl-3-acetoacetyl-CoA => Acetyl-CoA + Propanoyl-CoA  (cytosol)
   Genes: WP_013595140.1 or WP_013596364.1

5. 2-oxoisovalerate dehydrogenase (acylating; 3-methyl-2-oxopentanoate) (OIVD3), EC 1.2.1.25
   (S)-3-Methyl-2-oxopentanoate + Coenzyme A + Nicotinamide adenine dinucleotide => CO2 + Nicotinamide adenine dinucleotide - reduced + 2-Methylbutanoyl-CoA  (cytosol)